One subsystem of EMBL GEMs Luteimonas tolerans UM1, a genome-scale metabolic model of Luteimonas tolerans UM1: 4 reactions and 4 genes.
The model file names no subsystems; reactions are grouped by the subsystem or pathway that their identifiers have in BiGG, VMH, KEGG or MetaCyc, so a group may be only a fragment of its pathway.

- ATP + L-Glutamate + Ammonium → ADP + L-Glutamine + H+ + Phosphate in the cytosol. Glutamine synthetase (EC 6.3.1.2), encoded by WP_076585720.1.
- L-Glutamine + H2O → L-Glutamate + Ammonium in the cytosol. Glutaminase (EC 6.3.5.5), encoded by WP_076586738.1.
- L-Glutamate + H+ → 4-Aminobutanoate + CO2 in the cytosol. Glutamate Decarboxylase (EC 4.1.1.15), encoded by WP_076586418.1.
- L-Glutamate + H2O + NAD+ → 2-Oxoglutarate + H+ + NADH + Ammonium in the cytosol. Glutamate dehydrogenase  NAD (EC 1.4.1.4), encoded by WP_076587769.1.

Subsystem: Glutamate metabolism